# Vesicle trafficking > multi-pathway trafficking regulation > clathrin coated vesicle (CCV) machinery > TPLATE cargo co-adaptor complex > component EH

Organism: Zea mays
Source: MapMan bin assignment (MapMan store resource 537)

Genes assigned to this bin (4):
LOC103639543, LOC103629877, LOC100193029, LOC100194194

Identifier: 22.5.1.7.7
Parent bin: Vesicle trafficking > multi-pathway trafficking regulation > clathrin coated vesicle (CCV) machinery > TPLATE cargo co-adaptor complex
